Pathway: Lysine biosynthesis - Pectobacterium carotovorum subsp. carotovorum PCC21
KEGG pathway pcc00300
Organism: Pectobacterium carotovorum subsp. carotovorum PCC21 (Prokaryotes > Bacteria > Enterobacteria > Pectobacterium)
The steps and any description are KEGG's general ones. This genome's genes are matched to them by orthology.
Class: Metabolism > Amino acid metabolism

## Lysine biosynthesis, succinyl-DAP pathway, aspartate => lysine (module M00016, complete in this genome)
Step 1: L-Aspartate => 4-Phospho-L-aspartate. ATP + L-Aspartate <=> ADP + 4-Phospho-L-aspartate (R00480, EC 2.7.2.4). Catalysed by aspartate kinase: PCC21_037580; bifunctional aspartokinase / homoserine dehydrogenase 1: PCC21_036640; bifunctional aspartokinase / homoserine dehydrogenase 2: PCC21_040340.
Step 2: 4-Phospho-L-aspartate => L-Aspartate 4-semialdehyde. L-Aspartate 4-semialdehyde + Orthophosphate + NADP+ <=> 4-Phospho-L-aspartate + NADPH + H+ (R02291, EC 1.2.1.11). Catalysed by aspartate-semialdehyde dehydrogenase: PCC21_039320.
Step 3: L-Aspartate 4-semialdehyde => (2S,4S)-4-Hydroxy-2,3,4,5-tetrahydrodipicolinate. L-Aspartate 4-semialdehyde + Pyruvate <=> (2S,4S)-4-Hydroxy-2,3,4,5-tetrahydrodipicolinate + H2O (R10147, EC 4.3.3.7). Catalysed by 4-hydroxy-tetrahydrodipicolinate synthase: PCC21_009450, PCC21_011700, PCC21_035320, PCC21_041900.
Step 4: (2S,4S)-4-Hydroxy-2,3,4,5-tetrahydrodipicolinate => 2,3,4,5-Tetrahydrodipicolinate. 2,3,4,5-Tetrahydrodipicolinate + NAD+ + H2O <=> (2S,4S)-4-Hydroxy-2,3,4,5-tetrahydrodipicolinate + NADH + H+ (R04198, EC 1.17.1.8). Catalysed by 4-hydroxy-tetrahydrodipicolinate reductase: PCC21_036450. Alternatively: 2,3,4,5-Tetrahydrodipicolinate + NADP+ + H2O <=> (2S,4S)-4-Hydroxy-2,3,4,5-tetrahydrodipicolinate + NADPH + H+ (R04199, EC 1.17.1.8). Catalysed by 4-hydroxy-tetrahydrodipicolinate reductase: PCC21_036450.
Step 5: 2,3,4,5-Tetrahydrodipicolinate => N-Succinyl-2-L-amino-6-oxoheptanedioate. Succinyl-CoA + 2,3,4,5-Tetrahydrodipicolinate + H2O <=> CoA + N-Succinyl-2-L-amino-6-oxoheptanedioate (R04365, EC 2.3.1.117). Catalysed by 2,3,4,5-tetrahydropyridine-2,6-dicarboxylate N-succinyltransferase: PCC21_009710.
Step 6: N-Succinyl-2-L-amino-6-oxoheptanedioate <=> N-Succinyl-LL-2,6-diaminoheptanedioate. N-Succinyl-LL-2,6-diaminoheptanedioate + 2-Oxoglutarate <=> N-Succinyl-2-L-amino-6-oxoheptanedioate + L-Glutamate (R04475, EC 2.6.1.17). Catalysed by acetylornithine/N-succinyldiaminopimelate aminotransferase: PCC21_038450.
Step 7: N-Succinyl-LL-2,6-diaminoheptanedioate => LL-2,6-Diaminoheptanedioate. N-Succinyl-LL-2,6-diaminoheptanedioate + H2O <=> Succinate + LL-2,6-Diaminoheptanedioate (R02734, EC 3.5.1.18). Catalysed by succinyl-diaminopimelate desuccinylase: PCC21_011930.
Step 8: LL-2,6-Diaminoheptanedioate <=> meso-2,6-Diaminoheptanedioate (R02735, EC 5.1.1.7). Catalysed by diaminopimelate epimerase: PCC21_039610.
Step 9: meso-2,6-Diaminoheptanedioate => L-Lysine. meso-2,6-Diaminoheptanedioate <=> L-Lysine + CO2 (R00451, EC 4.1.1.20). Catalysed by diaminopimelate decarboxylase: PCC21_034760, PCC21_038960.

## Further reactions
* meso-2,6-Diaminoheptanedioate => UDP-N-acetylmuramoyl-L-alanyl-gamma-D-glutamyl-meso-2,6-diaminopimelate. ATP + UDP-N-acetylmuramoyl-L-alanyl-D-glutamate + meso-2,6-Diaminoheptanedioate <=> ADP + Orthophosphate + UDP-N-acetylmuramoyl-L-alanyl-gamma-D-glutamyl-meso-2,6-diaminopimelate (R02788, EC 6.3.2.13). Catalysed by UDP-N-acetylmuramoyl-L-alanyl-D-glutamate--2,6-diaminopimelate ligase: PCC21_035920.
* UDP-N-acetylmuramoyl-L-alanyl-gamma-D-glutamyl-meso-2,6-diaminopimelate => UDP-N-acetylmuramoyl-L-alanyl-D-glutamyl-6-carboxy-L-lysyl-D-alanyl-D-alanine. ATP + UDP-N-acetylmuramoyl-L-alanyl-gamma-D-glutamyl-meso-2,6-diaminopimelate + D-Alanyl-D-alanine <=> ADP + Orthophosphate + UDP-N-acetylmuramoyl-L-alanyl-D-glutamyl-6-carboxy-L-lysyl-D-alanyl-D-alanine (R04617, EC 6.3.2.10). Catalysed by UDP-N-acetylmuramoyl-tripeptide--D-alanyl-D-alanine ligase: PCC21_035910.
* L-Homoserine <=> L-Aspartate 4-semialdehyde. L-Homoserine + NAD+ <=> L-Aspartate 4-semialdehyde + NADH + H+ (R01773, EC 1.1.1.3). Catalysed by bifunctional aspartokinase / homoserine dehydrogenase 1: PCC21_036640; bifunctional aspartokinase / homoserine dehydrogenase 2: PCC21_040340.
* L-Homoserine <=> L-Aspartate 4-semialdehyde. L-Homoserine + NADP+ <=> L-Aspartate 4-semialdehyde + NADPH + H+ (R01775, EC 1.1.1.3). Catalysed by bifunctional aspartokinase / homoserine dehydrogenase 1: PCC21_036640; bifunctional aspartokinase / homoserine dehydrogenase 2: PCC21_040340.

## Compounds on the reference map, across all species
Acetyl-CoA; 2-Oxoglutarate; L-Lysine; L-Aspartate; L-Homoserine; 2-Oxoadipate; L-Aspartate 4-semialdehyde; N6-(L-1,3-Dicarboxypropyl)-L-lysine; LL-2,6-Diaminoheptanedioate; meso-2,6-Diaminoheptanedioate; L-2-Aminoadipate; (R)-2-Hydroxybutane-1,2,4-tricarboxylate; 4-Phospho-L-aspartate; L-2-Amino-6-oxoheptanedioate; 2,3,4,5-Tetrahydrodipicolinate; (Z)-But-1-ene-1,2,4-tricarboxylate; L-2-Aminoadipate 6-semialdehyde; N6-Acetyl-LL-2,6-diaminoheptanedioate; N-Succinyl-LL-2,6-diaminoheptanedioate; N-Succinyl-2-L-amino-6-oxoheptanedioate; UDP-N-acetylmuramoyl-L-alanyl-gamma-D-glutamyl-meso-2,6-diaminopimelate; UDP-N-acetylmuramoyl-L-alanyl-D-glutamyl-6-carboxy-L-lysyl-D-alanyl-D-alanine; alpha-Aminoadipoyl-S-acyl enzyme; N-Acetyl-L-2-amino-6-oxopimelate; L-2-Aminoadipate adenylate; Homoisocitrate; L-Pyrrolysine; LysW-gamma-L-alpha-aminoadipate; LysW-gamma-L-alpha-aminoadipyl 6-phosphate; LysW-gamma-L-alpha-aminoadipate 6-semialdehyde; LysW-gamma-L-lysine; (2S,4S)-4-Hydroxy-2,3,4,5-tetrahydrodipicolinate; (2R,3R)-3-Methylornithine; (2R,3R)-3-Methylornithinyl-N6-lysine; (2R,3R)-3-Methylglutamyl-5-semialdehyde-N6-lysine

## Modules complete in this genome
* Lysine biosynthesis, succinyl-DAP pathway, aspartate => lysine (M00016)

## Related pathways
* Glycolysis / Gluconeogenesis; Citrate cycle (TCA cycle); Alanine, aspartate and glutamate metabolism; Glycine, serine and threonine metabolism; Lysine degradation; Peptidoglycan biosynthesis; Pyruvate metabolism
